ABC transporters - Schlesneria sp. DSM 10557
KEGG pathway schl02010
Organism: Schlesneria sp. DSM 10557 (Prokaryotes > Bacteria > Planctomycetota > Schlesneria)
The steps and any description are KEGG's general ones. This genome's genes are matched to them by orthology.
Only part of this genome's gene assignments is listed here.
Class: Environmental Information Processing > Membrane transport

The ATP-binding cassette (ABC) transporters form one of the largest known protein families, and are widespread in bacteria, archaea, and eukaryotes. They couple ATP hydrolysis to active transport of a wide variety of substrates such as ions, sugars, lipids, sterols, peptides, proteins, and drugs. The structure of a prokaryotic ABC transporter usually consists of three components; typically two integral membrane proteins each having six transmembrane segments, two peripheral proteins that bind and hydrolyze ATP, and a periplasmic (or lipoprotein) substrate-binding protein. Many of the genes for the three components form operons as in fact observed in many bacterial and archaeal genomes. On the other hand, in a typical eukaryotic ABC transporter, the membrane spanning protein and the ATP-binding protein are fused, forming a multi-domain protein with the membrane-spanning domain (MSD) and the nucleotide-binding domain (NBD).

[Interactions and regulation (reference wiring, genes placed by orthology)]
* Sulfate/Thiosulfate is linked to cysT (relation type not given).
* Orthophosphate is linked to the complex of pstA + pstC (relation type not given).
* Molybdate is linked to modA (relation type not given).
* Lipopolysaccharide is linked to lptB (relation type not given).
* AI-2/D-Ribose/D-Xylose is linked to QJS52_04545 [rbsB] (relation type not given).
* Cobalt ion is linked to the complex of cbiQ + QJS52_18180 [cbiO] (relation type not given).
* Nickel is linked to the complex of cbiQ + QJS52_18180 [cbiO] (relation type not given).
* D-Rhamnose is linked to QJS52_19745 [rhaT] (relation type not given).

[Genes]
* QJS52_18180: energy-coupling factor ABC transporter ATP-binding protein [K02006]
* cbiQ (QJS52_18175): cobalt/nickel transport system permease protein [K02008]
* modA (QJS52_16825): molybdate transport system substrate-binding protein [K02020]
* pstC (QJS52_04115): phosphate transport system permease protein [K02037]
* pstA (QJS52_04120): phosphate transport system permease protein [K02038]
* cysT (QJS52_02690): sulfate/thiosulfate transport system permease protein [K02046]
* lptB (QJS52_22360): lipopolysaccharide export system ATP-binding protein [K06861; EC 7.5.2.5]
* QJS52_04545: substrate-binding domain-containing protein [K10439]
* QJS52_19745: sugar ABC transporter ATP-binding protein [K10562; EC 7.5.2.-]
* QJS52_02770: ABC transporter ATP-binding protein [K11085; EC 7.5.2.6]
